A KEGG organism pathway
Organism: Antarctobacter heliothermus (Prokaryotes > Bacteria > Alphaproteobacteria > Antarctobacter)
Projected from a reference pathway through KEGG orthologs, so not all of it need apply to this organism.

[Reaction sequence 1]
Step 1: Pantothenate => D-4'-Phosphopantothenate. ATP + Pantothenate <=> ADP + D-4'-Phosphopantothenate (R03018, EC 2.7.1.33). Catalysed by type III pantothenate kinase: coaX (ANTHELSMS3_03106).
Step 2: D-4'-Phosphopantothenate => (R)-4'-Phosphopantothenoyl-L-cysteine. CTP + D-4'-Phosphopantothenate + L-Cysteine <=> CMP + Diphosphate + (R)-4'-Phosphopantothenoyl-L-cysteine (R04231, EC 6.3.2.5). Catalysed by phosphopantothenoylcysteine decarboxylase / phosphopantothenate---cysteine ligase: coaBC (ANTHELSMS3_01621).
Step 3: (R)-4'-Phosphopantothenoyl-L-cysteine => Pantetheine 4'-phosphate. (R)-4'-Phosphopantothenoyl-L-cysteine <=> Pantetheine 4'-phosphate + CO2 (R03269, EC 4.1.1.36). Catalysed by phosphopantothenoylcysteine decarboxylase / phosphopantothenate---cysteine ligase: coaBC.
Step 4: Pantetheine 4'-phosphate <=> Dephospho-CoA. ATP + Pantetheine 4'-phosphate <=> Diphosphate + Dephospho-CoA (R03035, EC 2.7.7.3). Catalysed by pantetheine-phosphate adenylyltransferase: coaD (ANTHELSMS3_02905).
Step 5: Dephospho-CoA => CoA. ATP + Dephospho-CoA <=> ADP + CoA (R00130, EC 2.7.1.24). Catalysed by dephospho-CoA kinase: coaE (ANTHELSMS3_01034).

[Reaction sequence 2]
Step 1: Uracil <=> 5,6-Dihydrouracil. 5,6-Dihydrouracil + NAD+ <=> Uracil + NADH + H+ (R00977, EC 1.3.1.1). Catalysed by dihydropyrimidine dehydrogenase (NAD+) subunit PreT: ANTHELSMS3_00015; dihydropyrimidine dehydrogenase (NAD+) subunit PreA: preA (ANTHELSMS3_00016).
Step 2: 5,6-Dihydrouracil => 3-Ureidopropionate. 5,6-Dihydrouracil + H2O <=> 3-Ureidopropionate (R02269, EC 3.5.2.2). Catalysed by dihydropyrimidinase: dht (ANTHELSMS3_00021), ANTHELSMS3_01770.
Step 3: 3-Ureidopropionate => beta-Alanine. 3-Ureidopropionate + H2O <=> beta-Alanine + CO2 + Ammonia (R00905, EC 3.5.1.6). Catalysed by beta-ureidopropionase / N-carbamoyl-L-amino-acid hydrolase: amaB (ANTHELSMS3_00019), allC (ANTHELSMS3_01986).
Step 4: New starting compound: Thymine => (R)-5,6-Dihydrothymine. (R)-5,6-Dihydrothymine + NAD+ <=> Thymine + NADH + H+ (R11026, EC 1.3.1.1). Catalysed by dihydropyrimidine dehydrogenase (NAD+) subunit PreT: ANTHELSMS3_00015; dihydropyrimidine dehydrogenase (NAD+) subunit PreA: preA.
Step 5: (R)-5,6-Dihydrothymine => (R)-3-Ureidoisobutyrate. (R)-5,6-Dihydrothymine + H2O <=> (R)-3-Ureidoisobutyrate (R03055, EC 3.5.2.2). Catalysed by dihydropyrimidinase: dht, ANTHELSMS3_01770.
Step 6: (R)-3-Ureidoisobutyrate => (R)-3-Amino-2-methylpropanoate. (R)-3-Ureidoisobutyrate + H2O <=> (R)-3-Amino-2-methylpropanoate + CO2 + Ammonia (R04666, EC 3.5.1.6). Catalysed by beta-ureidopropionase / N-carbamoyl-L-amino-acid hydrolase: amaB, allC.

[Reaction sequence 3 (genes listed for only part of it)]
Step 1: L-Valine <=> 3-Methyl-2-oxobutanoic acid. L-Valine + 2-Oxoglutarate <=> 3-Methyl-2-oxobutanoic acid + L-Glutamate (R01214, EC 2.6.1.42). Catalysed by branched-chain amino acid aminotransferase: ANTHELSMS3_01983, ANTHELSMS3_02087, ANTHELSMS3_02419, ANTHELSMS3_05109.
Step 2: 3-Methyl-2-oxobutanoic acid => 2-Dehydropantoate. 5,10-Methylenetetrahydrofolate + 3-Methyl-2-oxobutanoic acid + H2O <=> Tetrahydrofolate + 2-Dehydropantoate (R01226, EC 2.1.2.11). Catalysed by 3-methyl-2-oxobutanoate hydroxymethyltransferase: panB (ANTHELSMS3_00514).
Step 3: 2-Dehydropantoate <=> (R)-Pantoate. (R)-Pantoate + NADP+ <=> 2-Dehydropantoate + NADPH + H+ (R02472, EC 1.1.1.169). Catalysed by 2-dehydropantoate 2-reductase: ANTHELSMS3_04483, ANTHELSMS3_01350, panE (ANTHELSMS3_02503).
Step 4: New starting compound: L-Aspartate => beta-Alanine. Reaction R00489. No gene is listed for this step.
Step 5: (R)-Pantoate + beta-Alanine => Pantothenate. ATP + (R)-Pantoate + beta-Alanine <=> AMP + Diphosphate + Pantothenate (R02473, EC 6.3.2.1). Catalysed by pantoate--beta-alanine ligase: panC (ANTHELSMS3_00513).

[Further reactions]
* 3-Aminopropanal => beta-Alanine. 3-Aminopropanal + NAD+ + H2O <=> beta-Alanine + NADH + H+ (R00904, EC 1.2.1.3). Catalysed by aldehyde dehydrogenase (NAD+): ANTHELSMS3_02054, ANTHELSMS3_00180, ANTHELSMS3_04585.
* Pantetheine 4'-phosphate <=> Dephospho-CoA. Dephospho-CoA + H2O <=> Pantetheine 4'-phosphate + AMP (R03036, EC 3.6.1.9). Catalysed by nucleoside triphosphate diphosphatase: mazG (ANTHELSMS3_02993).
* CoA + Apo-[acyl-carrier protein] => Acyl-carrier protein + Adenosine 3',5'-bisphosphate. CoA + Apo-[acyl-carrier protein] <=> Adenosine 3',5'-bisphosphate + Acyl-carrier protein (R01625, EC 2.7.8.7, 2.7.8.-). Catalysed by holo-[acyl-carrier protein] synthase: acpS (ANTHELSMS3_00072); 4'-phosphopantetheinyl transferase: sfp (ANTHELSMS3_03448).
* Pyruvate => (S)-2-Acetolactate. (S)-2-Acetolactate + CO2 <=> 2 Pyruvate (R00226, EC 2.2.1.6). Catalysed by acetolactate synthase I/II/III large subunit: ilvI (ANTHELSMS3_03497), ANTHELSMS3_04974, ANTHELSMS3_02496, ANTHELSMS3_05111, ANTHELSMS3_00928; acetolactate synthase I/III small subunit: ilvH (ANTHELSMS3_03500).
* (S)-2-Acetolactate => (R)-2,3-Dihydroxy-3-methylbutanoate. (R)-2,3-Dihydroxy-3-methylbutanoate + NADP+ <=> (S)-2-Acetolactate + NADPH + H+ (R04439, EC 1.1.1.86). Catalysed by ketol-acid reductoisomerase: ilvC (ANTHELSMS3_03990).
* (R)-2,3-Dihydroxy-3-methylbutanoate => 3-Methyl-2-oxobutanoic acid. (R)-2,3-Dihydroxy-3-methylbutanoate <=> 3-Methyl-2-oxobutanoic acid + H2O (R04441, EC 4.2.1.9). Catalysed by dihydroxy-acid dehydratase: ilvD (ANTHELSMS3_01255).
* Pantetheine => Pantetheine 4'-phosphate. ATP + Pantetheine <=> ADP + Pantetheine 4'-phosphate (R02971, EC 2.7.1.33). Catalysed by type III pantothenate kinase: coaX.
* N-((R)-Pantothenoyl)-L-cysteine => (R)-4'-Phosphopantothenoyl-L-cysteine. ATP + N-((R)-Pantothenoyl)-L-cysteine <=> ADP + (R)-4'-Phosphopantothenoyl-L-cysteine (R04391, EC 2.7.1.33). Catalysed by type III pantothenate kinase: coaX.

The pathway described above: Pantothenate and CoA biosynthesis - Antarctobacter heliothermus
KEGG pathway aht00770
Class: Metabolism > Metabolism of cofactors and vitamins

[Modules complete in this genome]
* Valine/isoleucine biosynthesis, pyruvate => valine / 2-oxobutanoate => isoleucine (M00019)
* Pyrimidine degradation, uracil => beta-alanine, thymine => 3-aminoisobutanoate (M00046)
* Coenzyme A biosynthesis, pantothenate => CoA (M00120)
